A KEGG organism pathway
Organism: Stieleria neptunia (Prokaryotes > Bacteria > Planctomycetota > Stieleria)
Genes are placed on KEGG's reference pathway by orthology. The organism may not use every step.

[Genes]
- Enr13x_03010: Outer membrane efflux protein [K12340]
- Enr13x_19960: Outer membrane efflux protein [K12340]
- Enr13x_31360: Outer membrane efflux protein [K12340]
- Enr13x_46460: Outer membrane efflux protein [K12340]
- Enr13x_51040: Outer membrane efflux protein [K12340]
- Enr13x_61280: Outer membrane efflux protein [K12340]
- outD (Enr13x_01110): Type II secretion system protein D precursor [K02453]
- gspD_1 (Enr13x_24160): Putative type II secretion system protein D precursor [K02453]
- epsF_1 (Enr13x_01150): Type II secretion system protein F [K02455]
- epsF_3 (Enr13x_24190): Type II secretion system protein F [K02455]
- epsF_8 (Enr13x_49240): Type II secretion system protein F [K02455]
- xcpT_1 (Enr13x_01160): Type II secretion system protein G precursor [K02456]
- xcpT_3 (Enr13x_24200): Type II secretion system protein G precursor [K02456]
- epsG_2 (Enr13x_33800): Type II secretion system protein G precursor [K02456]
- Enr13x_33810: hypothetical protein [K02457]
- Enr13x_01180: hypothetical protein [K02458]
- epsE_1 (Enr13x_01140): Type II secretion system protein E [K02454; EC 7.4.2.8]
- epsE_3 (Enr13x_24180): Type II secretion system protein E [K02454; EC 7.4.2.8]
- gspE_1 (Enr13x_25420): Putative type II secretion system protein E [K02454; EC 7.4.2.8]
- epsE_10 (Enr13x_43200): Type II secretion system protein E [K02454; EC 7.4.2.8]
- xpsE_2 (Enr13x_49230): Type II secretion system protein E [K02454; EC 7.4.2.8]
- gspE_2 (Enr13x_61810): Putative type II secretion system protein E [K02454; EC 7.4.2.8]
- secY (Enr13x_58030): Protein translocase subunit SecY [K03076]
- Enr13x_56390: preprotein translocase subunit YajC [K03210]
- Enr13x_52340: preprotein translocase subunit SecA [K03070; EC 7.4.2.8]
- Enr13x_63750: preprotein translocase subunit SecA [K03070; EC 7.4.2.8]
- Enr13x_77470: preprotein translocase subunit SecA [K03070; EC 7.4.2.8]
- ftsY (Enr13x_71480): Signal recognition particle receptor FtsY [K03110]
- ffh (Enr13x_67860): Signal recognition particle protein [K03106; EC 3.6.5.4]
- Enr13x_23000: twin arginine translocase protein A [K03116]
- Enr13x_23010: twin arginine translocase protein A [K03116]
- tatC2 (Enr13x_24790): Sec-independent protein translocase protein TatCy [K03118]
- Enr13x_19880: Phage-related baseplate assembly protein [K11904]
- Enr13x_55060: Phage-related baseplate assembly protein [K11904]
- Enr13x_55130: Phage-related baseplate assembly protein [K11904]
- Enr13x_20190: hypothetical protein [K11903]
- Enr13x_20130: hypothetical protein [K11892]
- Enr13x_55020: hypothetical protein [K11892]
- clpB_1 (Enr13x_20240): Chaperone protein ClpB [K11907]
- clpB_2 (Enr13x_54900): Chaperone protein ClpB [K11907]
- Enr13x_33820: hypothetical protein

Name of this pathway: Bacterial secretion system - Stieleria neptunia
KEGG pathway snep03070
Class: Environmental Information Processing > Membrane transport
